Lipid IV(A) biosynthesis in Pseudomonas endophytica

Class: Glycolipid biosynthesis. Proteins placed by automatic annotation (unreviewed entries).

Sub-pathway: lipid IV(A) from (3R)-3-hydroxytetradecanoyl-[acyl-carrier-protein] and UDP-N-acetyl-alpha-D-glucosamine
Step 1 of 6: acyl-[acyl-carrier-protein]--UDP-N-acetylglucosamine O-acyltransferase (EC 2.3.1.129). Genes: lpxA (AQS70_08380, A0A0Q0XU92)
  a (3R)-hydroxyacyl-[ACP] + UDP-N-acetyl-alpha-D-glucosamine = a UDP-3-O-[(3R)-3-hydroxyacyl]-N-acetyl-alpha-D-glucosamine + holo-[ACP] [RHEA:67812]
Step 2 of 6: UDP-3-O-acyl-N-acetylglucosamine deacetylase (EC 3.5.1.108). Genes: lpxC (AQS70_18030, A0A0Q0SXD0)
  a UDP-3-O-[(3R)-3-hydroxyacyl]-N-acetyl-alpha-D-glucosamine + H2O = a UDP-3-O-[(3R)-3-hydroxyacyl]-alpha-D-glucosamine + acetate [RHEA:67816]
Step 4 of 6: UDP-2,3-diacylglucosamine diphosphatase (EC 3.6.1.54). Genes: lpxH (AQS70_01705, A0A0Q1CHN7)
  UDP-2-N,3-O-bis[(3R)-3-hydroxytetradecanoyl]-alpha-D-glucosamine + H2O = 2-N,3-O-bis[(3R)-3-hydroxytetradecanoyl]-alpha-D-glucosaminyl 1-phosphate + UMP + 2 H(+) [RHEA:25213]
Step 6 of 6: tetraacyldisaccharide 4'-kinase (EC 2.7.1.130). Genes: lpxK (AQS70_13005, A0A0Q0T121)
  a lipid A disaccharide + ATP = a lipid IVA + ADP + H(+) [RHEA:67840]
